Generation of precursor metabolites and energy

Organism: Oryza officinalis
Source: Plant Reactome R-OOF-2961031; GO: generation of precursor metabolites and energy (GO:0006091)

Inferred computationally, by protein orthology, from the curated rice pathway; names of forms and residue numbers follow that pathway's proteins.

Parent pathway: Metabolism and regulation
Sub-pathways:
- Mitochondrial pyruvate metabolism
- TCA cycle (plant)

Genes (sub-pathways included) (48): OfLcomp1097_c0_seq1, OfLcomp11012_c0_seq2, OfLcomp11012_c0_seq3, OfLcomp1448_c0_seq1, OfLcomp1651_c0_seq1, OfLcomp1700_c0_seq1, OfLcomp200527_c0_seq1, OfLcomp2115_c0_seq1, OfLcomp215382_c0_seq1, OfLcomp22787_c0_seq1, OfLcomp2659_c0_seq1, OfLcomp2933_c0_seq8, OfLcomp2933_c0_seq9, OfLcomp3056_c0_seq1, OfLcomp31232_c0_seq1, OfLcomp3392_c0_seq1, OfLcomp38572_c0_seq1, OfLcomp39754_c0_seq1, OfLcomp44506_c0_seq1, OfLcomp4471_c0_seq1, OfLcomp49555_c0_seq1, OfLcomp5053_c2_seq100, OfLcomp5053_c2_seq101, OfLcomp5053_c2_seq102, OfLcomp5053_c2_seq103, OfLcomp5053_c2_seq106, OfLcomp5053_c2_seq94, OfLcomp5053_c2_seq95, OfLcomp5053_c2_seq96, OfLcomp5053_c2_seq97, OfLcomp5053_c2_seq98, OfLcomp5053_c2_seq99, OfLcomp52258_c0_seq1, OfLcomp5349_c0_seq1, OfLcomp5349_c0_seq2, OfLcomp5349_c0_seq3, OfLcomp5349_c0_seq4, OfLcomp53544_c0_seq1, OfLcomp55145_c0_seq1, OfLcomp553_c0_seq1, OfLcomp62387_c0_seq1, OfLcomp62853_c0_seq1, OfLcomp63306_c0_seq1, OfLcomp68751_c0_seq1, OfLcomp6975_c0_seq1, OfLcomp829605_c0_seq1, OfLcomp8328_c0_seq1, OfLcomp8357_c0_seq1